L-lysine biosynthesis via DAP pathway in Aquisalimonas asiatica

Class: Amino-acid biosynthesis. Proteins placed by automatic annotation (unreviewed entries).

Sub-pathway: (S)-tetrahydrodipicolinate from L-aspartate
Step 1 of 4: aspartate kinase (EC 2.7.2.4). Genes: SAMN04488052_101129 (A0A1H8PT36)
  L-aspartate + ATP = 4-phospho-L-aspartate + ADP [RHEA:23776]
Step 2 of 4: aspartate-semialdehyde dehydrogenase (EC 1.2.1.11). Genes: asd (SAMN04488052_102151, A0A1H8RP50)
  L-aspartate 4-semialdehyde + phosphate + NADP(+) = 4-phospho-L-aspartate + NADPH + H(+) [RHEA:24284]
Step 3 of 4: 4-hydroxy-tetrahydrodipicolinate synthase (EC 4.3.3.7). Genes: dapA (SAMN04488052_105111, A0A1H8U397)
  L-aspartate 4-semialdehyde + pyruvate = (2S,4S)-4-hydroxy-2,3,4,5-tetrahydrodipicolinate + H2O + H(+) [RHEA:34171]
Step 4 of 4: 4-hydroxy-tetrahydrodipicolinate reductase (EC 1.17.1.8). Genes: dapB (SAMN04488052_101651, A0A1H8QLL5)
  (S)-2,3,4,5-tetrahydrodipicolinate + NADP(+) + H2O = (2S,4S)-4-hydroxy-2,3,4,5-tetrahydrodipicolinate + NADPH + H(+) [RHEA:35331]
  (S)-2,3,4,5-tetrahydrodipicolinate + NAD(+) + H2O = (2S,4S)-4-hydroxy-2,3,4,5-tetrahydrodipicolinate + NADH + H(+) [RHEA:35323]

Sub-pathway: LL-2,6-diaminopimelate from (S)-tetrahydrodipicolinate (succinylase route)
Step 1 of 3: 2,3,4,5-tetrahydropyridine-2,6-dicarboxylate N-succinyltransferase (EC 2.3.1.117). Genes: dapD (SAMN04488052_101632, A0A1H8QLI1)
  (S)-2,3,4,5-tetrahydrodipicolinate + succinyl-CoA + H2O = (S)-2-succinylamino-6-oxoheptanedioate + CoA [RHEA:17325]
Step 3 of 3: succinyl-diaminopimelate desuccinylase (EC 3.5.1.18). Genes: dapE (SAMN04488052_101634, A0A1H8QL25), SAMN04488052_10633 (A0A1H8UB46)
  N-succinyl-(2S,6S)-2,6-diaminopimelate + H2O = (2S,6S)-2,6-diaminopimelate + succinate [RHEA:22608]

Sub-pathway: DL-2,6-diaminopimelate from LL-2,6-diaminopimelate
Step 1 of 1: diaminopimelate epimerase (EC 5.1.1.7). Genes: dapF (SAMN04488052_106117, A0A1H8UF04)
  (2S,6S)-2,6-diaminopimelate = meso-2,6-diaminopimelate [RHEA:15393]

Sub-pathway: L-lysine from DL-2,6-diaminopimelate
Step 1 of 1: diaminopimelate decarboxylase (EC 4.1.1.20). Genes: lysA (SAMN04488052_106118, A0A1H8UDN6)
  meso-2,6-diaminopimelate + H(+) = L-lysine + CO2 [RHEA:15101]
